Organism: Rhamnella rubrinervis. Proteins placed by automatic annotation (unreviewed entries).

Sub-pathway: phosphatidylethanolamine from CDP-diacylglycerol
Step 1 of 2: CDP-diacylglycerol--serine O-phosphatidyltransferase (EC 2.7.8.8). Genes: FNV43_RR26687 (A0A8K0GP02)
  a CDP-1,2-diacyl-sn-glycerol + L-serine = a 1,2-diacyl-sn-glycero-3-phospho-L-serine + CMP + H(+) [RHEA:16913]
Step 2 of 2: phosphatidylserine decarboxylase (EC 4.1.1.65). Genes: PSD2 (FNV43_RR22268, A0A8K0DUW2), FNV43_RR09025 (A0A8K0MJL4)
  a 1,2-diacyl-sn-glycero-3-phospho-L-serine + H(+) = a 1,2-diacyl-sn-glycero-3-phosphoethanolamine + CO2 [RHEA:20828]

Sub-pathway: phosphatidylethanolamine from ethanolamine
Step 2 of 3: ethanolamine-phosphate cytidylyltransferase (EC 2.7.7.14). Genes: FNV43_RR20041 (A0A8K0DXZ6), FNV43_RR10021 (A0A8K0HCF3), FNV43_RR09660 (A0A8K0MK64)
  phosphoethanolamine + CTP + H(+) = CDP-ethanolamine + diphosphate [RHEA:24592]

Pathway: phosphatidylethanolamine biosynthesis (phospholipid metabolism) in Rhamnella rubrinervis.
